A KEGG organism pathway
Organism: Aerococcus mictus (Prokaryotes > Bacteria > Bacilli > Aerococcus)
Derived from the reference map by orthology, which does not show that the pathway is active here.
Only part of this genome's gene assignments is listed here.

Genes:
  DBT49_0007640: DNA-directed RNA polymerase subunit alpha [K03040; EC 2.7.7.6]
  rpoB (DBT49_0008260): DNA-directed RNA polymerase subunit beta [K03043; EC 2.7.7.6]
  rpoE (DBT49_0008050): DNA-directed RNA polymerase subunit delta [K03048]
  rpoZ (DBT49_0002710): DNA-directed RNA polymerase subunit omega [K03060; EC 2.7.7.6]

This pathway is RNA polymerase - Aerococcus mictus.
KEGG pathway amit03020
Class: Genetic Information Processing > Transcription
